DUMP biosynthesis in Rhizopus microsporus ATCC 52813

Class: Pyrimidine metabolism. Proteins placed by automatic annotation (unreviewed entries).

Sub-pathway: dUMP from dCTP (dUTP route)
Step 2 of 2: dUTP diphosphatase (EC 3.6.1.23). Genes: RHIMIDRAFT_272437 (A0A2G4T329)
  dUTP + H2O = dUMP + diphosphate + H(+) [RHEA:10248]
